Photorespiration

Organism: Fragaria vesca
Source: Plant Reactome R-FVE-1119312; GO: photorespiration (GO:0009853)

Inferred computationally, by protein orthology, from the curated rice pathway; names of forms and residue numbers follow that pathway's proteins.

Parent pathway: Metabolism and regulation

Steps (the source gives no order; links and order are inferred where one step's product is used by another):

Reaction 1: glycine+5,10-CH2-THF -> serine+THF
Reaction: Gly + 5,10-methylene-THF => L-Ser + THF
Takes place in: mitochondrial matrix
Where:
  Gly = glycine
  5,10-methylene-THF = (6R)-5,10-methylenetetrahydrofolate(2-)
  L-Ser = L-serine zwitterion
  THF = (6S)-5,6,7,8-tetrahydrofolate(2-)
Next: step 2

Reaction 2: glycine+NAD+THF -> 5,10-ch2-THF+CO2+NH3+NADH
Reaction: Gly + NAD+ + THF => 5,10-methylene-THF + CO2 + NADH + NH3
Takes place in: mitochondrial matrix
Catalyst: GDC, glycine dehydrogenase (decarboxylating) activity (EC 1.4.4.2)
Where:
  GDC = complex of mrna10728.1-v1.0-hybrid, mrna05005.1-v1.0-hybrid, Ghost homologue of GDC-P, Ghost homologue of GDC-T
Next: step 1

Reaction 3: D-ribulose-1,5-bisphosphate+O2 -> 2-phosphoglycolate+3-phosphoglycerate
Reaction: D-ribulose-1,5-bisphosphate + O2 => 2-phosphoglycolate + 3PG
Takes place in: chloroplast
Catalyst: RuBisCO, ribulose-bisphosphate carboxylase activity (EC 4.1.1.39)
Where:
  D-ribulose-1,5-bisphosphate = D-ribose 1,5-bisphosphate
  2-phosphoglycolate = 2-phosphoglycolic acid
  3PG = 3-phosphonato-D-glycerate(3-)
  RuBisCO = complex of Homologues of rbcS, Ghost homologue of rbcL
  Homologues of rbcS = any of mrna03736.1-v1.0-hybrid, mrna17686.1-v1.0-hybrid

Reaction 4: glycolate+O2 -> glyoxylate+H2O2
Reaction: glycolate => glyoxylate
Takes place in: peroxisomal matrix
Catalyst: GLO, (S)-2-hydroxy-acid oxidase activity (EC 1.1.3.15)
Where:
  GLO = any of Homologues of Glycolate oxidase, mrna23706.1-v1.0-hybrid
  Homologues of Glycolate oxidase = any of mrna30626.1-v1.0-hybrid, mrna02361.1-v1.0-hybrid

Participating genes (7): mrna02361.1-v1.0-hybrid, mrna03736.1-v1.0-hybrid, mrna05005.1-v1.0-hybrid, mrna10728.1-v1.0-hybrid, mrna17686.1-v1.0-hybrid, mrna23706.1-v1.0-hybrid, mrna30626.1-v1.0-hybrid